MapMan bin: Coenzyme metabolism > pyridoxalphosphate biosynthesis
Species: Erigeron canadensis
Database: MapMan bin assignment (PLAZA 5.0)
Identifier: 7.7
Parent bin: Coenzyme metabolism
Child terms with annotated genes: Coenzyme metabolism > pyridoxalphosphate biosynthesis > pyridoxal 5'-phosphate synthase complex (4); Coenzyme metabolism > pyridoxalphosphate biosynthesis > salvage biosynthetic pathway (1)

Coenzyme metabolism > pyridoxalphosphate biosynthesis > pyridoxal 5'-phosphate synthase complex (4):
- ECA234G1372
- ECA236G3112
- ECA248G1947
- ECA248G3924

Coenzyme metabolism > pyridoxalphosphate biosynthesis > salvage biosynthetic pathway (1):
ECA232G3523
